Pathway: ABC transporters - Desulfolutivibrio sulfodismutans
KEGG pathway dsd02010
Organism: Desulfolutivibrio sulfodismutans (Prokaryotes > Bacteria > Thermodesulfobacteriota > Desulfolutivibrio)
The steps and any description are KEGG's general ones. This genome's genes are matched to them by orthology.
Class: Environmental Information Processing > Membrane transport

Interactions and regulation (reference wiring, genes placed by orthology):
  Key: -> activation, -| inhibition, => induced expression, =| repressed expression, --- binding, -+- dissociation, ..> indirect effect, -/- lost interaction, ... state change.
  Orthophosphate is linked to the complex of GD606_12705 [pstB]/GD606_16040 [pstB] + pstA/GD606_16045 [pstA] + pstC/GD606_16050 [pstC] + pstS/GD606_16055 [pstS] (relation type not given)
  Tungstate is linked to the complex of GD606_06890 [tupC] + GD606_06895 [tupB] + GD606_03040 [tupA]/GD606_06900 [tupA] (relation type not given)
  Capsular polysaccharide is linked to the complex of GD606_19945 [kpsM] + GD606_19935 [kpsT] + GD606_19940 [kpsE] (relation type not given)
  Alkanesulfonate is linked to the complex of GD606_17925 [ssuB] + GD606_17930 [ssuC] + GD606_17935 [ssuA] (relation type not given)
  Spermidine/Putrescine is linked to the complex of potA/GD606_16845 [potA] + potB/GD606_16850 [potB] + potC/GD606_16855 [potC] + GD606_04705 [potD]/GD606_16840 [potD] (relation type not given)
  Fe3+ is linked to the complex of GD606_03020 [afuC]/GD606_08710 [afuC]/GD606_12115 [afuC] + GD606_03025 [afuB]/GD606_08715 [afuB]/GD606_12120 [afuB] + GD606_03015 [afuA]/GD606_08705 [afuA]/GD606_12125 [afuA] (relation type not given)
  Molybdate is linked to the complex of GD606_17725 [modF] + GD606_04275 [modC] + modB/GD606_02965 [modB] + modA (relation type not given)
  L-Amino acid is linked to GD606_11555 [aapJ] (relation type not given)
  Lipoprotein is linked to the complex of GD606_15280 [lolD] + GD606_15285 [lolC_E_F] (relation type not given)
  Maltose/Maltodextrin is linked to GD606_12345 [msmX]/GD606_12350 [msmX] (relation type not given)
  Galactose oligosaccharide/Cyclomaltodextrin/Maltodextrin is linked to GD606_12345 [msmX]/GD606_12350 [msmX] (relation type not given)
  L-Valine/L-Leucine/L-Isoleucine is linked to the complex of GD606_07120 [livF] group (GD606_07120 [livF], GD606_09745 [livF], GD606_09985 [livF], GD606_11260 [livF], GD606_12460 [livF], GD606_19495 [livF]) + GD606_07125 [livG] group (GD606_07125 [livG], GD606_09765 [livG], GD606_09990 [livG], GD606_11285 [livG], GD606_12455 [livG], GD606_19490 [livG]) + livM group (livM, GD606_00220 [livM], GD606_07130 [livM], GD606_09995 [livM], GD606_11270 [livM], GD606_12450 [livM], GD606_19485 [livM]) + GD606_00225 [livH] group (GD606_00225 [livH], GD606_07135 [livH], GD606_09755 [livH], GD606_10000 [livH], GD606_11275 [livH], GD606_12445 [livH], GD606_19480 [livH]) + GD606_00215 [livK] group (GD606_00215 [livK], GD606_00545 [livK], GD606_01450 [livK], GD606_07140 [livK], GD606_09155 [livK], GD606_09160 [livK], GD606_09760 [livK], GD606_10005 [livK], GD606_10010 [livK], GD606_11265 [livK], GD606_12440 [livK], GD606_12720 [livK], GD606_17370 [livK], GD606_18280 [livK], GD606_19475 [livK]) (relation type not given)
  Melibiose/Raffinose/Isomaltotriose is linked to GD606_12345 [msmX]/GD606_12350 [msmX] (relation type not given)
  Mannitol/D-Sorbitol is linked to GD606_12345 [msmX]/GD606_12350 [msmX] (relation type not given)
  Sucrose/Maltose/alpha,alpha-Trehalose is linked to GD606_12345 [msmX]/GD606_12350 [msmX] (relation type not given)
  Cellobiose is linked to GD606_12345 [msmX]/GD606_12350 [msmX] (relation type not given)
  alpha-1,5-L-Arabinobiose/alpha-1,5-L-Arabinotriose/alpha-1,5-L-Arabinotetraose is linked to GD606_12345 [msmX]/GD606_12350 [msmX] (relation type not given)
  Chitobiose is linked to GD606_12345 [msmX]/GD606_12350 [msmX] (relation type not given)
  Phospholipid is linked to the complex of GD606_05620 [mlaF]/GD606_13000 [mlaF]/GD606_17985 [mlaF] + GD606_05625 [mlaE]/GD606_05980 [mlaE]/GD606_12995 [mlaE] + GD606_05990 [mlaC] + mlaD/GD606_05615 [mlaD]/GD606_13005 [mlaD] (relation type not given)
  D-Glucose/D-Mannose is linked to GD606_12345 [msmX]/GD606_12350 [msmX] (relation type not given)
  Adenosine/Inosine/Uridine is linked to the complex of GD606_04445 [bmpA]/GD606_08590 [bmpA]/GD606_16905 [bmpA] + GD606_08605 [nupC] + GD606_08595 [nupA] + GD606_08600 [nupB] (relation type not given)
  Zinc cation is linked to the complex of GD606_01730 [znuC] + GD606_01735 [znuB] + GD606_01725 [znuA] (relation type not given)
  Cobalt ion is linked to the complex of cbiQ + cbiM + GD606_03580 [cbiO] (relation type not given)
  Nickel is linked to the complex of cbiQ + cbiM + GD606_03580 [cbiO] + GD606_03600 [cbiK]/GD606_04830 [cbiK] (relation type not given)
  Biotin is linked to the complex of GD606_01135 [bioN] + GD606_07195 [bioM] + GD606_07200 [bioY] (relation type not given)
  Biotin is linked to GD606_07200 [bioY] (relation type not given)
  Glycerol is linked to the complex of GD606_03280 [glpS] + GD606_03295 [glpQ] + GD606_03290 [glpP] + GD606_03305 [glpV] + GD606_03285 [glpT] (relation type not given)

Genes:
  GD606_03040: tungsten ABC transporter substrate-binding protein [K05772]
  GD606_06900: tungsten ABC transporter substrate-binding protein [K05772]
  GD606_06895: ABC transporter permease subunit [K05773]
  GD606_06890: ATP-binding cassette domain-containing protein [K06857; EC 7.3.2.6]
  GD606_17935: hypothetical protein [K15553]
  GD606_17930: ABC transporter permease subunit [K15554]
  GD606_17925: ATP-binding cassette domain-containing protein [K15555; EC 7.6.2.14]
  modA (GD606_02960): molybdate ABC transporter substrate-binding protein [K02020]
  modA (GD606_04270): molybdate ABC transporter substrate-binding protein [K02020]
  GD606_02965: ABC transporter permease subunit [K02018]
  modB (GD606_04265): molybdate ABC transporter permease subunit [K02018]
  GD606_04275: ATP-binding cassette domain-containing protein [K02017; EC 7.3.2.5]
  GD606_17725: ATP-binding cassette domain-containing protein [K05776]
  GD606_03015: putative 2-aminoethylphosphonate ABC transporter substrate-binding protein [K02012]
  GD606_08705: putative 2-aminoethylphosphonate ABC transporter substrate-binding protein [K02012]
  GD606_12125: extracellular solute-binding protein [K02012]
  GD606_03025: putative 2-aminoethylphosphonate ABC transporter permease subunit [K02011]
  GD606_08715: putative 2-aminoethylphosphonate ABC transporter permease subunit [K02011]
  GD606_12120: ABC transporter permease subunit [K02011]
  GD606_03020: ATP-binding cassette domain-containing protein [K02010; EC 7.2.2.7]
  GD606_08710: putative 2-aminoethylphosphonate ABC transporter ATP-binding protein [K02010; EC 7.2.2.7]
  GD606_12115: ATP-binding cassette domain-containing protein [K02010; EC 7.2.2.7]
  GD606_04705: extracellular solute-binding protein [K11069]
  GD606_16840: extracellular solute-binding protein [K11069]
  potC (GD606_04700): spermidine/putrescine ABC transporter permease PotC [K11070]
  GD606_16855: ABC transporter permease subunit [K11070]
  potB (GD606_04695): spermidine/putrescine ABC transporter permease PotB [K11071]
  GD606_16850: ABC transporter permease subunit [K11071]
  potA (GD606_04690): spermidine/putrescine ABC transporter ATP-binding protein PotA [K11072; EC 7.6.2.11]
  GD606_16845: ATP-binding cassette domain-containing protein [K11072; EC 7.6.2.11]
  GD606_12345: ATP-binding cassette domain-containing protein [K10112; EC 7.5.2.-]
  GD606_12350: ATP-binding cassette domain-containing protein [K10112; EC 7.5.2.-]
  GD606_05990: ABC transporter substrate-binding protein [K07323]
  GD606_05615: MCE family protein [K02067]
  mlaD (GD606_05985): outer membrane lipid asymmetry maintenance protein MlaD [K02067]
  GD606_13005: MCE family protein [K02067]
  GD606_05625: hypothetical protein [K02066]
  GD606_05980: MlaE family lipid ABC transporter permease subunit [K02066]
  GD606_12995: MlaE family lipid ABC transporter permease subunit [K02066]
  GD606_05620: ATP-binding cassette domain-containing protein [K02065]
  GD606_13000: ATP-binding cassette domain-containing protein [K02065]
  GD606_17985: ATP-binding cassette domain-containing protein [K02065]
  GD606_04445: BMP family ABC transporter substrate-binding protein [K07335]
  GD606_08590: BMP family ABC transporter substrate-binding protein [K07335]
  GD606_16905: BMP family ABC transporter substrate-binding protein [K07335]
  GD606_08600: ABC transporter permease [K23535]
  GD606_08605: ABC transporter permease [K23536]
  GD606_08595: ATP-binding cassette domain-containing protein [K23537]
  GD606_03305: extracellular solute-binding protein [K17321]
  GD606_03290: ABC transporter permease subunit [K17322]
  GD606_03295: ABC transporter permease subunit [K17323]
  GD606_03280: ATP-binding cassette domain-containing protein [K17324]
  GD606_03285: ATP-binding cassette domain-containing protein [K17325]
  pstS (GD606_12595): phosphate ABC transporter substrate-binding protein PstS family protein [K02040]
  GD606_16055: phosphate ABC transporter substrate-binding protein [K02040]
  pstC (GD606_12600): phosphate ABC transporter permease subunit PstC [K02037]
  GD606_16050: ABC transporter permease subunit [K02037]
  pstA (GD606_12605): phosphate ABC transporter permease PstA [K02038]
  GD606_16045: ABC transporter permease subunit [K02038]
  GD606_12705: phosphate ABC transporter ATP-binding protein [K02036; EC 7.3.2.1]
  GD606_16040: ATP-binding cassette domain-containing protein [K02036; EC 7.3.2.1]
  GD606_11555: transporter substrate-binding domain-containing protein [K09969]
  GD606_00215: ABC transporter substrate-binding protein [K01999]
  GD606_00545: ABC transporter substrate-binding protein [K01999]
  GD606_01450: ABC transporter substrate-binding protein [K01999]
  GD606_07140: ABC transporter substrate-binding protein [K01999]
  GD606_09155: ABC transporter substrate-binding protein [K01999]
  GD606_09160: ABC transporter substrate-binding protein [K01999]
  GD606_09760: ABC transporter substrate-binding protein [K01999]
  GD606_10005: ABC transporter substrate-binding protein [K01999]
  GD606_10010: ABC transporter substrate-binding protein [K01999]
  GD606_11265: ABC transporter substrate-binding protein [K01999]
  GD606_12440: ABC transporter substrate-binding protein [K01999]
  GD606_12720: ABC transporter substrate-binding protein [K01999]
  GD606_17370: ABC transporter substrate-binding protein [K01999]
  GD606_18280: ABC transporter substrate-binding protein [K01999]
  GD606_19475: ABC transporter substrate-binding protein [K01999]
  GD606_00225: branched-chain amino acid ABC transporter permease [K01997]
  GD606_07135: branched-chain amino acid ABC transporter permease [K01997]
  GD606_09755: branched-chain amino acid ABC transporter permease [K01997]
  GD606_10000: branched-chain amino acid ABC transporter permease [K01997]
  GD606_11275: branched-chain amino acid ABC transporter permease [K01997]
  GD606_12445: branched-chain amino acid ABC transporter permease [K01997]
  GD606_19480: branched-chain amino acid ABC transporter permease [K01997]
  GD606_00220: branched-chain amino acid ABC transporter permease [K01998]
  GD606_07130: branched-chain amino acid ABC transporter permease [K01998]
  livM (GD606_09750): high-affinity branched-chain amino acid ABC transporter permease LivM [K01998]
  GD606_09995: branched-chain amino acid ABC transporter permease [K01998]
  GD606_11270: branched-chain amino acid ABC transporter permease [K01998]
  GD606_12450: branched-chain amino acid ABC transporter permease [K01998]
  GD606_19485: branched-chain amino acid ABC transporter permease [K01998]
  GD606_07125: ATP-binding cassette domain-containing protein [K01995]
  GD606_09765: ATP-binding cassette domain-containing protein [K01995]
  GD606_09990: ATP-binding cassette domain-containing protein [K01995]
  GD606_11285: ATP-binding cassette domain-containing protein [K01995]
  GD606_12455: ATP-binding cassette domain-containing protein [K01995]
  GD606_19490: ATP-binding cassette domain-containing protein [K01995]
  GD606_07120: ATP-binding cassette domain-containing protein [K01996]
  GD606_09745: ATP-binding cassette domain-containing protein [K01996]
  GD606_09985: ATP-binding cassette domain-containing protein [K01996]
  GD606_11260: ATP-binding cassette domain-containing protein [K01996]
  GD606_12460: ATP-binding cassette domain-containing protein [K01996]
  GD606_19495: ATP-binding cassette domain-containing protein [K01996]
  GD606_01725: ABC transporter substrate-binding protein [K09815]
  GD606_01735: metal ABC transporter permease [K09816]
  GD606_01730: ATP-binding cassette domain-containing protein [K09817; EC 7.2.2.20]
  cbiM (GD606_03595): cobalt transporter CbiM [K02007]
  cbiQ (GD606_03585): cobalt ECF transporter T component CbiQ [K02008]
  GD606_03580: ATP-binding cassette domain-containing protein [K02006]
  GD606_03600: DUF4198 domain-containing protein [K10094]
  GD606_04830: DUF4198 domain-containing protein [K10094]
  GD606_03590: hypothetical protein [K16915]
  GD606_07200: biotin transporter BioY [K03523]
  GD606_01135: cobalt transporter [K16783]
  GD606_07195: ATP-binding cassette domain-containing protein [K16784; EC 7.6.2.-]
  GD606_19940: hypothetical protein [K10107]
  GD606_19945: hypothetical protein [K09688]
  GD606_19935: ATP-binding cassette domain-containing protein [K09689; EC 7.6.2.12]
  GD606_15285: lipoprotein-releasing ABC transporter permease subunit [K09808]
  GD606_15280: ATP-binding cassette domain-containing protein [K09810; EC 7.6.2.-]
  GD606_07155: cytochrome
